Organism: Panicum hallii
Source: MapMan bin assignment (PLAZA 5.0)

Genes assigned to this bin (4):
Pahal.2G220800 Pahal.9G085900 Pahal.9G085700 Pahal.7G025100

MapMan bin: Chromatin organisation > post-translational histone modification > histone lysine methylation > class-I histone methyltransferase activities > PRC2 histone methylation complex > VRN/FIS/EMF core subcomplexes > component EMF2/VRN2/FIS2
Identifier: 12.3.3.2.1.1.3
Parent bin: Chromatin organisation > post-translational histone modification > histone lysine methylation > class-I histone methyltransferase activities > PRC2 histone methylation complex > VRN/FIS/EMF core subcomplexes
